Organism: Litorivicinus lipolyticus. Proteins placed by automatic annotation (unreviewed entries).

Sub-pathway: (R)-pantoate from 3-methyl-2-oxobutanoate
Step 1 of 2: 3-methyl-2-oxobutanoate hydroxymethyltransferase (EC 2.1.2.11). Genes: panB (GH975_11040, A0A5Q2Q8N2)
  (6R)-5,10-methylene-5,6,7,8-tetrahydrofolate + 3-methyl-2-oxobutanoate + H2O = 2-dehydropantoate + (6S)-5,6,7,8-tetrahydrofolate [RHEA:11824]

Sub-pathway: beta-alanine from L-aspartate
Step 1 of 1: aspartate 1-decarboxylase (EC 4.1.1.11). Genes: panD (GH975_02935, A0A5Q2Q6U2)
  L-aspartate + H(+) = beta-alanine + CO2 [RHEA:19497]

Sub-pathway: (R)-pantothenate from (R)-pantoate and beta-alanine
Step 1 of 1: pantoate--beta-alanine ligase (AMP-forming) (EC 6.3.2.1). Genes: panC (GH975_11045, A0A5Q2QGV2)
  (R)-pantoate + beta-alanine + ATP = (R)-pantothenate + AMP + diphosphate + H(+) [RHEA:10912]

Pathway: (R)-pantothenate biosynthesis (cofactor biosynthesis) in Litorivicinus lipolyticus.
